Phenylalanine, tyrosine and tryptophan biosynthesis - Paramixta manurensis
KEGG pathway pmak00400
Organism: Paramixta manurensis (Prokaryotes > Bacteria > Enterobacteria > Paramixta)
Genes are placed on KEGG's reference pathway by orthology. The organism may not use every step.
Class: Metabolism > Amino acid metabolism

[Shikimate pathway, phosphoenolpyruvate + erythrose-4P => chorismate (module M00022, complete in this genome)]
Step 1: Phosphoenolpyruvate + D-Erythrose 4-phosphate => 2-Dehydro-3-deoxy-D-arabino-heptonate 7-phosphate. Phosphoenolpyruvate + D-Erythrose 4-phosphate + H2O <=> 2-Dehydro-3-deoxy-D-arabino-heptonate 7-phosphate + Orthophosphate (R01826, EC 2.5.1.54). Catalysed by 3-deoxy-7-phosphoheptulonate synthase: PMPD1_1474, PMPD1_2075, PMPD1_3423.
Step 2: 2-Dehydro-3-deoxy-D-arabino-heptonate 7-phosphate => 3-Dehydroquinate. 2-Dehydro-3-deoxy-D-arabino-heptonate 7-phosphate <=> 3-Dehydroquinate + Orthophosphate (R03083, EC 4.2.3.4). Catalysed by 3-dehydroquinate synthase: PMPD1_0326.
Step 3: 3-Dehydroquinate <=> 3-Dehydroshikimate. 3-Dehydroquinate <=> 3-Dehydroshikimate + H2O (R03084, EC 4.2.1.10). Catalysed by 3-dehydroquinate dehydratase II: PMPD1_0445.
Step 4: 3-Dehydroshikimate <=> Shikimate. Shikimate + NADP+ <=> 3-Dehydroshikimate + NADPH + H+ (R02413, EC 1.1.1.25). Catalysed by shikimate dehydrogenase: PMPD1_0422.
Step 5: Shikimate => Shikimate 3-phosphate. ATP + Shikimate <=> ADP + Shikimate 3-phosphate (R02412, EC 2.7.1.71). Catalysed by shikimate kinase: PMPD1_0325, PMPD1_1159.
Step 6: Shikimate 3-phosphate <=> 5-O-(1-Carboxyvinyl)-3-phosphoshikimate. Phosphoenolpyruvate + Shikimate 3-phosphate <=> Orthophosphate + 5-O-(1-Carboxyvinyl)-3-phosphoshikimate (R03460, EC 2.5.1.19). Catalysed by 3-phosphoshikimate 1-carboxyvinyltransferase: PMPD1_1654.
Step 7: 5-O-(1-Carboxyvinyl)-3-phosphoshikimate => Chorismate. 5-O-(1-Carboxyvinyl)-3-phosphoshikimate <=> Chorismate + Orthophosphate (R01714, EC 4.2.3.5). Catalysed by chorismate synthase: PMPD1_3055.

[Tryptophan biosynthesis, chorismate => tryptophan (module M00023, complete in this genome)]
Step 1: Chorismate => Anthranilate. Chorismate + Ammonia <=> Anthranilate + Pyruvate + H2O (R00985, EC 4.1.3.27). Catalysed by anthranilate synthase component I: PMPD1_2346; anthranilate synthase component II: PMPD1_2347. Alternatively: Chorismate + L-Glutamine <=> Anthranilate + Pyruvate + L-Glutamate (R00986, EC 4.1.3.27). Catalysed by anthranilate synthase component I: PMPD1_2346; anthranilate synthase component II: PMPD1_2347.
Step 2: Anthranilate <=> N-(5-Phospho-D-ribosyl)anthranilate. N-(5-Phospho-D-ribosyl)anthranilate + Diphosphate <=> Anthranilate + 5-Phospho-alpha-D-ribose 1-diphosphate (R01073, EC 2.4.2.18). Catalysed by anthranilate phosphoribosyltransferase: PMPD1_2348.
Step 3: N-(5-Phospho-D-ribosyl)anthranilate <=> 1-(2-Carboxyphenylamino)-1-deoxy-D-ribulose 5-phosphate (R03509, EC 5.3.1.24). Catalysed by indole-3-glycerol phosphate synthase / phosphoribosylanthranilate isomerase: PMPD1_2349.
Step 4: 1-(2-Carboxyphenylamino)-1-deoxy-D-ribulose 5-phosphate <=> Indoleglycerol phosphate. 1-(2-Carboxyphenylamino)-1-deoxy-D-ribulose 5-phosphate <=> Indoleglycerol phosphate + CO2 + H2O (R03508, EC 4.1.1.48). Catalysed by indole-3-glycerol phosphate synthase / phosphoribosylanthranilate isomerase: PMPD1_2349.
Step 5: Indoleglycerol phosphate <=> L-Tryptophan. L-Serine + Indoleglycerol phosphate <=> L-Tryptophan + D-Glyceraldehyde 3-phosphate + H2O (R02722, EC 4.2.1.20). Catalysed by tryptophan synthase alpha chain: PMPD1_2351; tryptophan synthase beta chain: PMPD1_2350.

[Phenylalanine biosynthesis, chorismate => phenylpyruvate => phenylalanine (module M00024, complete in this genome)]
Step 1: Chorismate <=> Prephenate (R01715, EC 5.4.99.5). Catalysed by chorismate mutase / prephenate dehydratase: PMPD1_3419; chorismate mutase / prephenate dehydrogenase: PMPD1_3422.
Step 2: Prephenate => Phenylpyruvate. Prephenate <=> Phenylpyruvate + H2O + CO2 (R01373, EC 4.2.1.51). Catalysed by chorismate mutase / prephenate dehydratase: PMPD1_3419.
Step 3: Phenylpyruvate <=> L-Phenylalanine. L-Phenylalanine + 2-Oxoglutarate <=> Phenylpyruvate + L-Glutamate (R00694, EC 2.6.1.1, 2.6.1.57, 2.6.1.9). Catalysed by aspartate aminotransferase: PMPD1_1092, PMPD1_1899; aspartate aminotransferase: PMPD1_1673; histidinol-phosphate aminotransferase: PMPD1_2820; aromatic-amino-acid transaminase: PMPD1_4010.

[Tyrosine biosynthesis, chorismate => HPP => tyrosine (module M00025, complete in this genome)]
Step 1: Chorismate <=> Prephenate. Reaction R01715 (PMPD1_3419, PMPD1_3422), as in step 1 of module M00024.
Step 2: Prephenate <=> 3-(4-Hydroxyphenyl)pyruvate. Prephenate + NAD+ <=> 3-(4-Hydroxyphenyl)pyruvate + CO2 + NADH + H+ (R01728, EC 1.3.1.12). Catalysed by chorismate mutase / prephenate dehydrogenase: PMPD1_3422.
Step 3: 3-(4-Hydroxyphenyl)pyruvate <=> L-Tyrosine. L-Tyrosine + 2-Oxoglutarate <=> 3-(4-Hydroxyphenyl)pyruvate + L-Glutamate (R00734, EC 2.6.1.1, 2.6.1.57, 2.6.1.9). Catalysed by aspartate aminotransferase: PMPD1_1092, PMPD1_1899; aspartate aminotransferase: PMPD1_1673; histidinol-phosphate aminotransferase: PMPD1_2820; aromatic-amino-acid transaminase: PMPD1_4010.

[Further reactions]
* Prephenate => L-Arogenate. Oxaloacetate + L-Arogenate <=> L-Aspartate + Prephenate (R01731, EC 2.6.1.57). Catalysed by aromatic-amino-acid transaminase: PMPD1_4010.
* L-Arogenate => L-Phenylalanine. L-Arogenate <=> L-Phenylalanine + H2O + CO2 (R00691, EC 4.2.1.51). Catalysed by chorismate mutase / prephenate dehydratase: PMPD1_3419.
* Indoleglycerol phosphate <=> Indole. Indoleglycerol phosphate <=> Indole + D-Glyceraldehyde 3-phosphate (R02340, EC 4.2.1.20). Catalysed by tryptophan synthase alpha chain: PMPD1_2351; tryptophan synthase beta chain: PMPD1_2350.
* Indole => L-Tryptophan. L-Serine + Indole <=> L-Tryptophan + H2O (R00674, EC 4.2.1.20). Catalysed by tryptophan synthase alpha chain: PMPD1_2351; tryptophan synthase beta chain: PMPD1_2350.

[Modules complete in this genome]
* Shikimate pathway, phosphoenolpyruvate + erythrose-4P => chorismate (M00022)
* Tryptophan biosynthesis, chorismate => tryptophan (M00023)
* Phenylalanine biosynthesis, chorismate => phenylpyruvate => phenylalanine (M00024)
* Tyrosine biosynthesis, chorismate => HPP => tyrosine (M00025)
